Organism: Salix purpurea
Source: PlantRegMap
Method: promoter motif matches that lie in conserved elements or pass the FunTFBS conservation filter

Targets with a functional binding site (FunTFBS) (11):
SapurV1A.0643s0080, SapurV1A.0046s0160, SapurV1A.0050s0100, SapurV1A.0086s0300, SapurV1A.0092s0570, SapurV1A.0260s0170, SapurV1A.0318s0110, SapurV1A.3006s0010, SapurV1A.0116s0260, SapurV1A.3456s0010, SapurV1A.0008s0760

Targets with a motif in a conserved element (37):
SapurV1A.0311s0230, SapurV1A.3185s0010, SapurV1A.0056s0400, SapurV1A.0205s0180, SapurV1A.0172s0240, SapurV1A.1995s0050, SapurV1A.0529s0030, SapurV1A.0006s0660, SapurV1A.0018s0320, SapurV1A.0627s0020, SapurV1A.1922s0020, SapurV1A.0129s0210, SapurV1A.4372s0020, SapurV1A.0196s0080, SapurV1A.0013s0600, SapurV1A.0317s0340, SapurV1A.0259s0130, SapurV1A.0123s0380, SapurV1A.0643s0180, SapurV1A.0015s0730, SapurV1A.0299s0240, SapurV1A.1784s0050, SapurV1A.2229s0010, SapurV1A.3982s0010, SapurV1A.0032s0220,
SapurV1A.0190s0050, SapurV1A.0166s0460, SapurV1A.0514s0010, SapurV1A.0106s0210, SapurV1A.0678s0080, SapurV1A.1259s0010, SapurV1A.1090s0030, SapurV1A.0083s0410, SapurV1A.0370s0120, SapurV1A.0628s0020, SapurV1A.0373s0040, SapurV1A.0152s0120

Regulon: SapurV1A.0331s0160 targets
